HDHD3
Organism: Homo sapiens
Evidence: text mining, prediction, high-throughput screens or automatic expansion of pathway diagrams; not curated as such by hand
Identifier: Q9BSH5
Protein name: Haloacid dehalogenase-like hydrolase domain-containing protein 3

Text-mined or predicted regulation:
1. Transcription factors without a cited paper, each regulates transcription of HDHD3: CEBPA, FOXA1, HNF4A, RUNX1, TFAP2C [PAZAR, DoRothEA confidence D]